Exopolysaccharide biosynthesis - Leptotrichia buccalis
KEGG pathway lba00543
Organism: Leptotrichia buccalis (Prokaryotes > Bacteria > Fusobacteriota > Leptotrichia)
Projected from a reference pathway through KEGG orthologs, so not all of it need apply to this organism.
Class: Metabolism > Glycan biosynthesis and metabolism

Genes
Lebu_0125: serine O-acetyltransferase [K00640; EC 2.3.1.30]
